Biotin biosynthesis in Ferrovum myxofaciens

Class: Cofactor biosynthesis. Proteins placed by automatic annotation (unreviewed entries).

Sub-pathway: 7,8-diaminononanoate from 8-amino-7-oxononanoate (SAM route)
Step 1 of 1: adenosylmethionine--8-amino-7-oxononanoate transaminase (EC 2.6.1.62). Genes: bioA (FEMY_20930, A0A149VVZ3)
  (8S)-8-amino-7-oxononanoate + S-adenosyl-L-methionine = S-adenosyl-4-methylsulfanyl-2-oxobutanoate + (7R,8S)-7,8-diammoniononanoate [RHEA:16861]

Sub-pathway: biotin from 7,8-diaminononanoate
Step 1 of 2: dethiobiotin synthase (EC 6.3.3.3). Genes: bioD1 (FEMY_20920, A0A8F3DUT0)
  (7R,8S)-7,8-diammoniononanoate + CO2 + ATP = (4R,5S)-dethiobiotin + ADP + phosphate + 3 H(+) [RHEA:15805]
Step 2 of 2: biotin synthase (EC 2.8.1.6). Genes: bioB (FEMY_04000, A0A149W0Q8)
  (4R,5S)-dethiobiotin + (sulfur carrier)-SH + 2 reduced [2Fe-2S]-[ferredoxin] + 2 S-adenosyl-L-methionine = (sulfur carrier)-H + biotin + 2 5'-deoxyadenosine + 2 L-methionine + 2 oxidized [2Fe-2S]-[ferredoxin] [RHEA:22060]

Not placed at a step:
Member: 8-amino-7-oxononanoate synthase (EC 2.3.1.47). Genes: bioF (FEMY_20940, A0A149VVY7)
  6-carboxyhexanoyl-[ACP] + L-alanine + H(+) = (8S)-8-amino-7-oxononanoate + holo-[ACP] + CO2 [RHEA:42288]
